L-homocysteine biosynthesis in Thermaurantimonas aggregans

Class: Amino-acid biosynthesis. Proteins placed by automatic annotation (unreviewed entries).

Sub-pathway: L-homocysteine from S-adenosyl-L-homocysteine
Step 1 of 1: adenosylhomocysteinase (EC 3.13.2.1). Genes: ahcY (JCM31826_06090, A0A401XJB4)
  S-adenosyl-L-homocysteine + H2O = L-homocysteine + adenosine [RHEA:21708]
